A KEGG organism pathway
Organism: Streptomyces cinnabarinus (Prokaryotes > Bacteria > Actinomycetota > Streptomyces)
Projected from a reference pathway through KEGG orthologs, so not all of it need apply to this organism.

## Reactions
Daidzin => Daidzein. Daidzin + H2O <=> Daidzein + beta-D-Glucose (R13051, EC 3.2.1.21). Catalysed by beta-glucosidase: STRCI_001228, STRCI_002638, STRCI_005711, STRCI_005882, STRCI_007834; beta-glucosidase: STRCI_000281, STRCI_002812, STRCI_003166, STRCI_007652.
Genistin => Genistein. Genistin + H2O <=> Genistein + beta-D-Glucose (R13052, EC 3.2.1.21). Catalysed by beta-glucosidase: STRCI_001228, STRCI_002638, STRCI_005711, STRCI_005882, STRCI_007834; beta-glucosidase: STRCI_000281, STRCI_002812, STRCI_003166, STRCI_007652.
Isoquercitrin => Quercetin. Isoquercitrin + H2O <=> Quercetin + beta-D-Glucose (R13065, EC 3.2.1.21). Catalysed by beta-glucosidase: STRCI_001228, STRCI_002638, STRCI_005711, STRCI_005882, STRCI_007834; beta-glucosidase: STRCI_000281, STRCI_002812, STRCI_003166, STRCI_007652.
Naringenin 7-O-beta-D-glucoside => Naringenin. Naringenin 7-O-beta-D-glucoside + H2O <=> Naringenin + beta-D-Glucose (R13081, EC 3.2.1.21). Catalysed by beta-glucosidase: STRCI_001228, STRCI_002638, STRCI_005711, STRCI_005882, STRCI_007834; beta-glucosidase: STRCI_000281, STRCI_002812, STRCI_003166, STRCI_007652.

This pathway is Degradation of flavonoids - Streptomyces cinnabarinus.
KEGG pathway scir00946
Class: Metabolism > Biosynthesis of other secondary metabolites

Flavonoids are polyphenolic compounds with the C6-C3-C6 skeleton structure. Natural flavonoids, including their O-glycoside and C-glycoside forms, are synthesized as plant secondary metabolites and thus ubiquitously found in foods of plant origin. Because of the potential health benefits of dietary flavonoids, there has been much interest in characterizing the involvement of gut microbiome and identifying key metabolites and their interactions. For example, equol metabolized from soy products is known to have estrogenic activity.
